# Sympk
Organism: Rattus norvegicus (translated from human by orthology)
Identifier: A0A0G2K1E5

Regulation collected from pathway and interaction resources:
- Mapk3 (Mitogen-activated protein kinase 3) acts on Sympk [PhosphoSite; PMID 28630428]
- A0A0G2JSI8 regulates transcription of Sympk [HTRIdb; PMID 20610535]
- Runx1 represses transcription of Sympk [TRRUST, DoRothEA confidence D; PMID 19328795]
- Binding partners, no direction known: A6IK16 [HPRD, SPIKE; PMID 9700202, 16713569]; Cpsf2 [HINT, IntAct, SPIKE; PMID 18288197, 18688255, 26496610, 32029631, 33961781, 35177536]; Hsf1 [HPRD, Lit-BM-17; PMID 14707147]; Ssu72 [DIP, HINT, Lit-BM-17; PMID 20861839, 23070812, 27880917]; Wwox [DOMINO, SPIKE; PMID 16055720]